Organism: Oryza brachyantha
Source: MapMan bin assignment (PLAZA 5.0)

Genes assigned to this bin (2):
- LOC102704783 (60S ribosomal protein L19-1-like)
- LOC102710122 (60S ribosomal protein L19-1-like)

MapMan bin: Protein biosynthesis > ribosome biogenesis > large ribosomal subunit (LSU) > LSU proteome > component RPL19
Identifier: 17.1.2.1.20
Parent bin: Protein biosynthesis > ribosome biogenesis > large ribosomal subunit (LSU) > LSU proteome
